Enzyme classification > EC_6 ligases > EC_6.1 ligase forming carbon-oxygen bond
Erigeron canadensis, MapMan bin assignment (PLAZA 5.0)

Identifier: 50.6.1
Parent bin: Enzyme classification > EC_6 ligases

Genes assigned to this bin (3):
- ECA240G0125
- ECA238G3345
- ECA246G3900
